A KEGG organism pathway
Organism: Stenotrophomonas indicatrix (Prokaryotes > Bacteria > other Gammaproteobacteria > Stenotrophomonas)
The steps and any description are KEGG's general ones. This genome's genes are matched to them by orthology.

Reaction sequence 1:
(1) D-Fructose 6-phosphate => D-Glucosamine 6-phosphate. L-Glutamine + D-Fructose 6-phosphate <=> L-Glutamate + D-Glucosamine 6-phosphate (R00768, EC 2.6.1.16). Catalysed by glutamine---fructose-6-phosphate transaminase (isomerizing): glmS_1 (DAIF1_35430), glmS_2 (DAIF1_36230).
(2) D-Glucosamine 6-phosphate <=> alpha-D-Glucosamine 1-phosphate. alpha-D-Glucosamine 1-phosphate <=> D-Glucosamine 6-phosphate (R02060, EC 5.4.2.10). Catalysed by phosphoglucosamine mutase: glmM (DAIF1_29500).
(3) alpha-D-Glucosamine 1-phosphate => N-Acetyl-alpha-D-glucosamine 1-phosphate. Acetyl-CoA + alpha-D-Glucosamine 1-phosphate <=> CoA + N-Acetyl-alpha-D-glucosamine 1-phosphate (R05332, EC 2.3.1.157). Catalysed by bifunctional UDP-N-acetylglucosamine pyrophosphorylase / glucosamine-1-phosphate N-acetyltransferase: glmU (DAIF1_36320).
(4) N-Acetyl-alpha-D-glucosamine 1-phosphate => UDP-N-acetyl-alpha-D-glucosamine. UTP + N-Acetyl-alpha-D-glucosamine 1-phosphate <=> Diphosphate + UDP-N-acetyl-alpha-D-glucosamine (R00416, EC 2.7.7.23). Catalysed by bifunctional UDP-N-acetylglucosamine pyrophosphorylase / glucosamine-1-phosphate N-acetyltransferase: glmU.
(5) UDP-N-acetyl-alpha-D-glucosamine => UDP-N-acetyl-3-(1-carboxyvinyl)-D-glucosamine. Phosphoenolpyruvate + UDP-N-acetyl-alpha-D-glucosamine <=> UDP-N-acetyl-3-(1-carboxyvinyl)-D-glucosamine + Orthophosphate (R00660, EC 2.5.1.7). Catalysed by UDP-N-acetylglucosamine 1-carboxyvinyltransferase: murA (DAIF1_10090).
(6) UDP-N-acetyl-3-(1-carboxyvinyl)-D-glucosamine => UDP-N-acetylmuramate. UDP-N-acetylmuramate + NAD+ <=> UDP-N-acetyl-3-(1-carboxyvinyl)-D-glucosamine + NADH + H+ (R03191, EC 1.3.1.98). Catalysed by UDP-N-acetylmuramate dehydrogenase: murB (DAIF1_18930). Alternatively: UDP-N-acetylmuramate + NADP+ <=> UDP-N-acetyl-3-(1-carboxyvinyl)-D-glucosamine + NADPH + H+ (R03192, EC 1.3.1.98). Catalysed by UDP-N-acetylmuramate dehydrogenase: murB.

Reaction sequence 2:
(1) 1,6-Anhydro-N-acetyl-beta-muramate => N-Acetylmuramic acid 6-phosphate. ATP + 1,6-Anhydro-N-acetyl-beta-muramate + H2O <=> ADP + N-Acetylmuramic acid 6-phosphate (R12755, EC 2.7.1.170). Catalysed by anhydro-N-acetylmuramic acid kinase: anmK (DAIF1_03420).
(2) N-Acetylmuramic acid 6-phosphate => N-Acetylmuramate. N-Acetylmuramic acid 6-phosphate + H2O <=> N-Acetylmuramate + Orthophosphate (R11785, EC 3.1.3.105). Catalysed by N-acetyl-D-muramate 6-phosphate phosphatase: mupP (DAIF1_28420).
(3) N-Acetylmuramate => N-Acetylmuramic acid alpha-1-phosphate. N-Acetylmuramate + ATP <=> N-Acetylmuramic acid alpha-1-phosphate + ADP (R11024, EC 2.7.1.221). Catalysed by N-acetylmuramate 1-kinase: amgK (DAIF1_10220).
(4) N-Acetylmuramic acid alpha-1-phosphate => UDP-N-acetylmuramate. N-Acetylmuramic acid alpha-1-phosphate + UTP <=> UDP-N-acetylmuramate + Diphosphate (R11025, EC 2.7.7.99). Catalysed by N-acetyl-alpha-D-muramate 1-phosphate uridylyltransferase: murU (DAIF1_10210).

Reaction sequence 3:
(1) alpha-D-Glucose => alpha-D-Glucose 6-phosphate. ATP + alpha-D-Glucose <=> ADP + alpha-D-Glucose 6-phosphate (R01786, EC 2.7.1.2). Catalysed by glucokinase: glk_1 (DAIF1_16190), glk_2 (DAIF1_19380), glk_3 (DAIF1_35460).
(2) alpha-D-Glucose 6-phosphate <=> D-Glucose 1-phosphate. D-Glucose 1-phosphate <=> alpha-D-Glucose 6-phosphate (R00959, EC 5.4.2.2). Catalysed by phosphomannomutase / phosphoglucomutase: DAIF1_03300, algC (DAIF1_05780).
(3) D-Glucose 1-phosphate <=> UDP-glucose. UTP + D-Glucose 1-phosphate <=> Diphosphate + UDP-glucose (R00289, EC 2.7.7.9). Catalysed by UTP--glucose-1-phosphate uridylyltransferase: gtaB (DAIF1_18210).

Reaction sequence 4:
(1) D-Fructose 6-phosphate <=> D-Mannose 6-phosphate. D-Mannose 6-phosphate <=> D-Fructose 6-phosphate (R00772, EC 5.3.1.8). Catalysed by mannose-1-phosphate guanylyltransferase / mannose-6-phosphate isomerase: algA (DAIF1_05770).
(2) D-Mannose 6-phosphate <=> D-Mannose 1-phosphate (R01818, EC 5.4.2.8). Catalysed by phosphomannomutase / phosphoglucomutase: DAIF1_03300, algC.
(3) D-Mannose 1-phosphate <=> GDP-mannose. GTP + D-Mannose 1-phosphate <=> Diphosphate + GDP-mannose (R00885, EC 2.7.7.13). Catalysed by mannose-1-phosphate guanylyltransferase / mannose-6-phosphate isomerase: algA.

Reaction sequence 5:
(1) UDP-glucose => UDP-glucuronate. UDP-glucose + H2O + 2 NAD+ <=> UDP-glucuronate + 2 NADH + 2 H+ (R00286, EC 1.1.1.22). Catalysed by UDPglucose 6-dehydrogenase: tuaD (DAIF1_27180).
(2) UDP-glucuronate <=> UDP-D-galacturonate (R01385, EC 5.1.3.6). Catalysed by UDP-glucuronate 4-epimerase: DAIF1_41060.

Further reactions:
- N-Acetyl-D-glucosamine => N-Acetyl-D-glucosamine 6-phosphate. ATP + N-Acetyl-D-glucosamine <=> ADP + N-Acetyl-D-glucosamine 6-phosphate (R01201, EC 2.7.1.59). Catalysed by N-acetylglucosamine kinase: agaK (DAIF1_39620).
- UDP-glucose <=> UDP-alpha-D-galactose (R00291, EC 5.1.3.2). Catalysed by UDP-glucose 4-epimerase: galE (DAIF1_29490), DAIF1_36630.
- Chitin => N-Acetyl-D-glucosamine. Chitin + H2O <=> N-Acetyl-D-glucosamine + Chitin (R01206, EC 3.2.1.14). Catalysed by chitinase: DAIF1_06050, DAIF1_29150.
- N-Acetyl-D-glucosamine 6-phosphate => D-Glucosamine 6-phosphate. N-Acetyl-D-glucosamine 6-phosphate + H2O <=> D-Glucosamine 6-phosphate + Acetate (R02059, EC 3.5.1.25). Catalysed by N-acetylglucosamine-6-phosphate deacetylase: agaAII (DAIF1_35420), nagA_2 (DAIF1_39650).
- N-Acetyl-D-glucosamine => N-Acetyl-alpha-D-glucosamine 1-phosphate. N-Acetyl-D-glucosamine + ATP <=> N-Acetyl-alpha-D-glucosamine 1-phosphate + ADP (R08968, EC 2.7.1.162, 2.7.1.-). Catalysed by N-acetylmuramate 1-kinase: amgK.
- Chitin => Chitobiose. Chitin + H2O <=> Chitobiose + Chitin (R02334, EC 3.2.1.14). Catalysed by chitinase: DAIF1_06050, DAIF1_29150.
- Chitobiose => N-Acetyl-D-glucosamine. Chitobiose + H2O <=> 2 N-Acetyl-D-glucosamine (R00022, EC 3.2.1.52). Catalysed by beta-N-acetylhexosaminidase: nagZ (DAIF1_30900); hexosaminidase: DAIF1_35480.
- alpha-D-Glucose 6-phosphate <=> beta-D-Fructose 6-phosphate (R02740, EC 5.3.1.9). Catalysed by glucose-6-phosphate isomerase: pgi (DAIF1_16090).
- alpha-D-Glucose 6-phosphate <=> D-Fructose 6-phosphate (R13199, EC 5.3.1.9). Catalysed by glucose-6-phosphate isomerase: pgi.
- 1,4-beta-D-Xylan => D-Xylose. D-Xylose + 1,4-beta-D-Xylan <=> 1,4-beta-D-Xylan + H2O (R01433, EC 3.2.1.37). Catalysed by xylan 1,4-beta-xylosidase: DAIF1_00390, DAIF1_21440.
- D-Mannose => D-Mannose 6-phosphate. Protein N(pi)-phospho-L-histidine + D-Mannose <=> Protein histidine + D-Mannose 6-phosphate (R02630, EC 2.7.1.191). Catalysed by mannose PTS system EIIA component: DAIF1_09970.
- D-Fructose => D-Fructose 6-phosphate. ATP + D-Fructose <=> ADP + D-Fructose 6-phosphate (R00760, EC 2.7.1.4). Catalysed by fructokinase: scrK (DAIF1_19490).

Other genes on the map:
- wbpA (DAIF1_15240): UDP-N-acetyl-D-glucosamine 6-dehydrogenase [K02474; EC 1.1.1.136, 1.1.1.-]

The pathway described above: Amino sugar and nucleotide sugar metabolism - Stenotrophomonas indicatrix
KEGG pathway sinc00520
Class: Metabolism > Glycan biosynthesis and metabolism

Modules complete in this genome:
- UDP-Glc biosynthesis, Glc => UDP-Glc (M00549)
- UDP-GlcNAc biosynthesis, prokaryotes, Fru-6P => UDP-GlcNAc (M00909)
- UDP-MurNAc biosynthesis, Fru-6P => UDP-MurNAc (M00995)
- UDP-GlcA/GalA biosynthesis, UDP-Glc => UDP-GlcA => UDP-GalA (M00999)
- UDP-MurNAc biosynthesis, anhMurNAc => UDP-MurNAc (M00996)
- GDP-Man biosynthesis, Fru-6P => GDP-Man (M01000)
